Organism: Bifidobacterium magnum. Proteins placed by automatic annotation (unreviewed entries).

Sub-pathway: UDP from UMP (UMPK route)
Step 1 of 1: UMP kinase (EC 2.7.4.22). Genes: pyrH (BMAGN_0909, A0A087BA66)
  UMP + ATP = UDP + ADP [RHEA:24400]

Sub-pathway: CTP from UDP
Step 2 of 2: CTP synthase (glutamine hydrolyzing) (EC 6.3.4.2). Genes: pyrG (BMAGN_1138, A0A087BEB2)
  UTP + L-glutamine + ATP + H2O = CTP + L-glutamate + ADP + phosphate + 2 H(+) [RHEA:26426]
  UTP + NH4(+) + ATP = CTP + ADP + phosphate + 2 H(+) [RHEA:16597]
  L-glutamine + H2O = L-glutamate + NH4(+) [RHEA:15889]

Pathway: CTP biosynthesis via de novo pathway (pyrimidine metabolism) in Bifidobacterium magnum.
